NOLC1: predicted functional interactions
Reactome functional interaction network. Organism: Homo sapiens.

NOLC1 has a predicted functional interaction (classifier score) with BRIX1 (0.95), BYSL (0.89), CUL3 (0.89), DDX56 (0.98), DHX15 (0.92), DKC1 (0.98), EBNA1BP2 (0.88), EIF4G1 (0.88), FBL (0.95), G3BP1 (0.89), GEMIN5 (0.91), HEATR1 (0.91), KIF11 (0.89), LYAR (0.97), NHP2 (0.96), NOL11 (0.92), NOL6 (0.89), NOP10 (0.92), NOP2 (0.98), NOP56 (0.99), NOP58 (0.98), PA2G4 (0.91), PDCD11 (0.94), PELP1 (0.95), PES1 (0.96), POLR1B (0.96), RPL11 (0.93), RPL5 (0.88), RPS14 (0.93), RPS24 (0.88), RPS6 (0.88), RRP1 (0.93), RRP1B (0.97), RRP9 (0.91), TCOF1 (0.97), USP36 (0.89), UTP14A (0.97), UTP15 (0.92), UTP18 (0.94), UTP23 (0.89), UTP4 (0.94), UTP6 (0.91), WDR36 (0.91), WDR43 (0.90).